L-lysine biosynthesis via DAP pathway in Rhodobium orientis

Class: Amino-acid biosynthesis. Proteins placed by automatic annotation (unreviewed entries).

Sub-pathway: (S)-tetrahydrodipicolinate from L-aspartate
Step 1 of 4: aspartate kinase (EC 2.7.2.4). Genes: CH339_19645 (A0A327JFC1)
  L-aspartate + ATP = 4-phospho-L-aspartate + ADP [RHEA:23776]
Step 2 of 4: aspartate-semialdehyde dehydrogenase (EC 1.2.1.11). Genes: asd (CH339_14470, A0A327JIR1)
  L-aspartate 4-semialdehyde + phosphate + NADP(+) = 4-phospho-L-aspartate + NADPH + H(+) [RHEA:24284]
Step 3 of 4: 4-hydroxy-tetrahydrodipicolinate synthase (EC 4.3.3.7). Genes: dapA (CH339_18305, A0A327JKP5), dapA (CH339_11915, A0A327JL79)
  L-aspartate 4-semialdehyde + pyruvate = (2S,4S)-4-hydroxy-2,3,4,5-tetrahydrodipicolinate + H2O + H(+) [RHEA:34171]
Step 4 of 4: 4-hydroxy-tetrahydrodipicolinate reductase (EC 1.17.1.8). Genes: dapB (CH339_05285, A0A327JRW7)
  (S)-2,3,4,5-tetrahydrodipicolinate + NADP(+) + H2O = (2S,4S)-4-hydroxy-2,3,4,5-tetrahydrodipicolinate + NADPH + H(+) [RHEA:35331]
  (S)-2,3,4,5-tetrahydrodipicolinate + NAD(+) + H2O = (2S,4S)-4-hydroxy-2,3,4,5-tetrahydrodipicolinate + NADH + H(+) [RHEA:35323]

Sub-pathway: LL-2,6-diaminopimelate from (S)-tetrahydrodipicolinate (succinylase route)
Step 1 of 3: 2,3,4,5-tetrahydropyridine-2,6-dicarboxylate N-succinyltransferase (EC 2.3.1.117). Genes: dapD (CH339_09340, A0A327JMU0)
  (S)-2,3,4,5-tetrahydrodipicolinate + succinyl-CoA + H2O = (S)-2-succinylamino-6-oxoheptanedioate + CoA [RHEA:17325]
Step 3 of 3: succinyl-diaminopimelate desuccinylase (EC 3.5.1.18). Genes: dapE (CH339_09310, A0A327JQQ0)
  N-succinyl-(2S,6S)-2,6-diaminopimelate + H2O = (2S,6S)-2,6-diaminopimelate + succinate [RHEA:22608]

Sub-pathway: DL-2,6-diaminopimelate from LL-2,6-diaminopimelate
Step 1 of 1: diaminopimelate epimerase (EC 5.1.1.7). Genes: dapF (CH339_13130, A0A327JLA4)
  (2S,6S)-2,6-diaminopimelate = meso-2,6-diaminopimelate [RHEA:15393]

Sub-pathway: L-lysine from DL-2,6-diaminopimelate
Step 1 of 1: diaminopimelate decarboxylase (EC 4.1.1.20). Genes: lysA (CH339_20790, A0A327JEJ0)
  meso-2,6-diaminopimelate + H(+) = L-lysine + CO2 [RHEA:15101]
